MapMan bin: RNA biosynthesis > transcriptional regulation > Homeobox  transcription factor superfamily > transcription factor (PHD)
Species: Lolium perenne
Database: MapMan bin assignment (PLAZA 5.0)
Identifier: 15.5.3.8
Parent bin: RNA biosynthesis > transcriptional regulation > Homeobox  transcription factor superfamily

Genes assigned to this bin (3):
- V3.Lp_chr1_0G17630
- V3.Lp_chr3_0G17244
- V3.Lp_chr6_0G2886
